MapMan bin: Protein modification > phosphorylation > TKL protein kinase superfamily > RLCK-IX receptor-like protein kinase families
Species: Setaria italica
Database: MapMan bin assignment (PLAZA 5.0)
Identifier: 18.4.1.39
Parent bin: Protein modification > phosphorylation > TKL protein kinase superfamily
Child terms with annotated genes: Protein modification > phosphorylation > TKL protein kinase superfamily > RLCK-IX receptor-like protein kinase families > receptor-like protein kinase (RLCK-IXa) (3); Protein modification > phosphorylation > TKL protein kinase superfamily > RLCK-IX receptor-like protein kinase families > receptor-like protein kinase (RLCK-IXb) (20)

Protein modification > phosphorylation > TKL protein kinase superfamily > RLCK-IX receptor-like protein kinase families > receptor-like protein kinase (RLCK-IXa) (3):
- Seita.3G267100
- Seita.5G439000
- Seita.5G444400

Protein modification > phosphorylation > TKL protein kinase superfamily > RLCK-IX receptor-like protein kinase families > receptor-like protein kinase (RLCK-IXb) (20):
- Seita.1G086800
- Seita.2G135400
- Seita.1G345300
- Seita.6G032600
- Seita.1G264800
- Seita.2G135600
- Seita.4G233500
- Seita.4G043200
- Seita.9G332800
- Seita.1G264400
- Seita.9G321600
- Seita.4G062500
- Seita.5G258200
- Seita.1G032900
- Seita.1G372100
- Seita.4G029300
- Seita.4G062400
- Seita.1G033000
- Seita.7G100100
- Seita.9G334400
